AGORA2 Brachyspira aalborgi 513A: Lysine metabolism
Organism: Brachyspira aalborgi 513A
5 reactions and 5 genes.

1. Acetyl-L,L-diaminopimelate aminotransferase (ACEDIPIT), EC 2.6.1.-
   2-Oxoglutarate + N6-Acetyl-LL-2,6-diaminoheptanedioate ⇌ N Acetyl L 2 amino 6 oxopimelate + L-glutamate  (cytosol)
   Genes: Brachyspira_aalborgi_513A__.RAST.CDS.2219
   MetaNetX MNXR36038

2. N-acetyl-L,L-diaminopimelate deacetylase irreversible (DAPDAi)
   H2O + N6-Acetyl-LL-2,6-diaminoheptanedioate → LL-2,6-Diaminoheptanedioate + Acetate  (cytosol)
   Genes: Brachyspira_aalborgi_513A__.RAST.CDS.1514 or Brachyspira_aalborgi_513A__.RAST.CDS.974

3. diaminopimelate epimerase (DAPE), EC 5.1.1.7
   LL-2,6-Diaminoheptanedioate ⇌ meso-2,6-Diaminoheptanedioate  (cytosol)
   Genes: Brachyspira_aalborgi_513A__.RAST.CDS.1484
   MetaNetX MNXR1432

4. diaminopimelate decarboxylase (DAPDC), EC 4.1.1.20
   meso-2,6-Diaminoheptanedioate + H+ → CO2 + L-lysine  (cytosol)
   Genes: Brachyspira_aalborgi_513A__.RAST.CDS.338
   MetaNetX MNXR1430

5. L-2-Amino-6-oxopimelate conversion to 2,3,4,5-Tetrahydrodipicolinate (spontaneous) (L2A6ODs)
   L-2-Amino-6-oxopimelate → H2O + H+ + 2,3,4,5-Tetrahydrodipicolinate  (cytosol)
   MetaNetX MNXR15641